EMBL GEMs Tistlia consotensis USBA 355: Valine, leucine, and isoleucine metabolism
Organism: Tistlia consotensis USBA 355
22 reactions and 29 genes.
The model file names no subsystems; reactions are grouped by the subsystem or pathway that their identifiers have in BiGG, VMH, KEGG or MetaCyc, so a group may be only a fragment of its pathway.

1. 3-hydroxyisobutyryl-CoA hydrolase, EC 3.1.2.4
   H2O + (S)-3-Hydroxyisobutyryl-CoA => CoA + H+ + 3-Hydroxy-2-methylpropanoate  (cytosol)
   Genes: WP_085121091.1

2. 3-hydroxyisobutyrate dehydrogenase, EC 1.1.1.35
   NAD+ + 3-Hydroxy-2-methylpropanoate => H+ + NADH + (S)-Methylmalonate semialdehyde  (cytosol)
   Genes: WP_085125319.1 or WP_085125725.1

3. Acyl CoA dehydrogenase  isobutyryl CoA, EC 1.3.99.2
   O2 + 2 Isobutyryl-CoA => 2 H2O + 2 2-Methylprop-2-enoyl-CoA  (cytosol)
   Genes: WP_085123322.1

4. Dihydroxy-acid dehydratase (2,3-dihydroxy-3-methylbutanoate), EC 4.2.1.9
   (R)-2,3-Dihydroxy-3-methylbutanoate => 3-Methyl-2-oxobutanoate + H2O  (cytosol)
   Genes: WP_085121184.1 or WP_085122360.1 or WP_085123390.1 or WP_085126162.1

5. 2-isopropylmalate synthase, EC 2.3.3.13
   3-Methyl-2-oxobutanoate + Acetyl-CoA + H2O => 3-Carboxy-3-hydroxy-4-methylpentanoate + CoA + H+  (cytosol)
   Genes: WP_085120733.1 or WP_085125666.1 or WP_085127390.1

6. 2-isopropylmalate hydratase, EC 4.2.1.33
   2-Isopropylmaleate + H2O <=> 3-Carboxy-3-hydroxy-4-methylpentanoate  (cytosol)
   Genes: WP_085121989.1 or (WP_085121989.1 and WP_085121990.1)

7. Valine dehydrogenase, EC 1.4.1.23, 1.4.1.9
   H2O + NAD+ + L-Valine <=> 3-Methyl-2-oxobutanoate + H+ + NADH + Ammonium  (cytosol)
   Genes: WP_085122912.1

8. Valine transaminase, EC 2.6.1.6
   2-Oxoglutarate + L-Valine <=> 3-Methyl-2-oxobutanoate + L-Glutamate  (cytosol)
   Genes: WP_085120402.1 or WP_085120459.1 or WP_085123799.1 or WP_085125038.1

9. Valine-pyruvate aminotransferase, EC 2.6.1.66
   3-Methyl-2-oxobutanoate + L-Alanine => Pyruvate + L-Valine  (cytosol)
   Genes: WP_085125664.1

10. 2-aceto-2-hydroxybutanoate synthase, EC 2.2.1.6
   2-Oxobutanoate + H+ + Pyruvate => (S)-2-Aceto-2-hydroxybutanoate + CO2  (cytosol)
   Genes: WP_085120738.1 and WP_085120739.1

11. Ketol-acid reductoisomerase (2-Acetolactate), EC 1.1.1.86
   (S)-2-Aceto-2-hydroxybutanoate + H+ + NADPH <=> (R)-2,3-Dihydroxy-3-methylpentanoate + NADP+  (cytosol)
   Genes: WP_085120737.1

12. Dihydroxy-acid dehydratase (2,3-dihydroxy-3-methylpentanoate), EC 4.2.1.9
   (R)-2,3-Dihydroxy-3-methylpentanoate => (S)-3-Methyl-2-oxopentanoate + H2O  (cytosol)
   Genes: WP_085121184.1 or WP_085123390.1 or WP_085126162.1

13. Isoleucine transaminase, EC 2.6.1.42
   2-Oxoglutarate + L-Isoleucine <=> (S)-3-Methyl-2-oxopentanoate + L-Glutamate  (cytosol)
   Genes: WP_085120402.1 or WP_085123799.1 or WP_085125038.1

14. Leucine transaminase, EC 2.6.1.67
   2-Oxoglutarate + L-Leucine <=> 4-Methyl-2-oxopentanoate + L-Glutamate  (cytosol)
   Genes: WP_085120402.1 or WP_085120459.1 or WP_085123799.1

15. Leucine transaminase (irreversible), EC 2.6.1.67
   4-Methyl-2-oxopentanoate + L-Glutamate => 2-Oxoglutarate + L-Leucine  (cytosol)
   Genes: WP_085123799.1 or WP_085125038.1

16. L leucine dehydrogenase, EC 1.4.1.9
   H2O + L-Leucine + NAD+ <=> 4-Methyl-2-oxopentanoate + H+ + NADH + Ammonium  (cytosol)
   Genes: WP_085122912.1

17. Acetolactate synthase, EC 2.2.1.6
   H+ + 2 Pyruvate => (S)-2-Acetolactate + CO2  (cytosol)
   Genes: WP_085121282.1 or WP_085126016.1 or (WP_085120738.1 and WP_085120739.1)

18. Ketol-acid reductoisomerase (2,3-dihydroxy-3-methylbutanoate), EC 1.1.1.86
   (R)-2,3-Dihydroxy-3-methylbutanoate + NADP+ <=> (S)-2-Acetolactate + H+ + NADPH  (cytosol)
   Genes: WP_085120737.1

19. 3-isopropylmalate dehydrogenase, EC 1.1.1.85
   3-Carboxy-2-hydroxy-4-methylpentanoate + NAD+ => 3-Carboxy-4-methyl-2-oxopentanoate + H+ + NADH  (cytosol)
   Genes: WP_085121993.1

20. 2-Oxo-4-methyl-3-carboxypentanoate decarboxylation, EC 1.1.1.85
   3-Carboxy-4-methyl-2-oxopentanoate + H+ => 4-Methyl-2-oxopentanoate + CO2  (cytosol)
   Genes: none (spontaneous)

21. 3-isopropylmalate dehydratase, EC 4.2.1.33
   3-Carboxy-2-hydroxy-4-methylpentanoate <=> 2-Isopropylmaleate + H2O  (cytosol)
   Genes: WP_085121989.1 or (WP_085121989.1 and WP_085121990.1)

22. L-threonine deaminase, EC 4.3.1.19
   L-Threonine => 2-Oxobutanoate + Ammonium  (cytosol)
   Genes: WP_085122645.1 or WP_085122811.1 or WP_085124044.1 or WP_085124777.1